Organism: Eragrostis curvula
Source: MapMan bin assignment (PLAZA 5.0)

Genes assigned to this bin (3):
- EJB05_37193
- EJB05_57393
- EJB05_37194

MapMan bin: Cell cycle organisation > mitosis and meiosis > chromosome segregation > centromere assembly and maintenance > CENH3-recruitment factor (KNL2/Mis18)
Identifier: 13.3.2.2.4
Parent bin: Cell cycle organisation > mitosis and meiosis > chromosome segregation > centromere assembly and maintenance
